Growth and developmental processes

Organism: Fragaria vesca
Source: Plant Reactome R-FVE-9030769; GO: developmental process (GO:0032502)

Inferred computationally, by protein orthology, from the curated rice pathway; names of forms and residue numbers follow that pathway's proteins.

Child pathways:
- Reproductive structure development
- Vegetative structure development

Members (sub-pathways included) (149): mrna00469.1-v1.0-hybrid, mrna00744.1-v1.0-hybrid, mrna01336.1-v1.0-hybrid, mrna01338.1-v1.0-hybrid, mrna01376.1-v1.0-hybrid, mrna01379.1-v1.0-hybrid, mrna01549.1-v1.0-hybrid, mrna01870.1-v1.0-hybrid, mrna02170.1-v1.0-hybrid, mrna02239.1-v1.0-hybrid, mrna02470.1-v1.0-hybrid, mrna02553.1-v1.0-hybrid, mrna02620.1-v1.0-hybrid, mrna02672.1-v1.0-hybrid, mrna03025.1-v1.0-hybrid, mrna04172.1-v1.0-hybrid, mrna04228.1-v1.0-hybrid, mrna04397.1-v1.0-hybrid, mrna04452.1-v1.0-hybrid, mrna04562.1-v1.0-hybrid, mrna04563.1-v1.0-hybrid, mrna04565.1-v1.0-hybrid, mrna05180.1-v1.0-hybrid, mrna05478.1-v1.0-hybrid, mrna05555.1-v1.0-hybrid, mrna05636.1-v1.0-hybrid, mrna05727.1-v1.0-hybrid, mrna05910.1-v1.0-hybrid, mrna06295.1-v1.0-hybrid, mrna06434.1-v1.0-hybrid, mrna07071.1-v1.0-hybrid, mrna07379.1-v1.0-hybrid, mrna07500.1-v1.0-hybrid, mrna07653.1-v1.0-hybrid, mrna07792.1-v1.0-hybrid, mrna07857.1-v1.0-hybrid, mrna07878.1-v1.0-hybrid, mrna08336.1-v1.0-hybrid, mrna08492.1-v1.0-hybrid, mrna08524.1-v1.0-hybrid, mrna08625.1-v1.0-hybrid, mrna09007.1-v1.0-hybrid, mrna09148.1-v1.0-hybrid, mrna09384.1-v1.0-hybrid, mrna09578.1-v1.0-hybrid, mrna09733.1-v1.0-hybrid, mrna09744.1-v1.0-hybrid, mrna09913.1-v1.0-hybrid, mrna10573.1-v1.0-hybrid, mrna10964.1-v1.0-hybrid, mrna11268.1-v1.0-hybrid, mrna11588.1-v1.0-hybrid, mrna11591.1-v1.0-hybrid, mrna11592.1-v1.0-hybrid, mrna11595.1-v1.0-hybrid, mrna11597.1-v1.0-hybrid, mrna11861.1-v1.0-hybrid, mrna12022.1-v1.0-hybrid, mrna12066.1-v1.0-hybrid, mrna12224.1-v1.0-hybrid, mrna12312.1-v1.0-hybrid, mrna12314.1-v1.0-hybrid, mrna12575.1-v1.0-hybrid, mrna12598.1-v1.0-hybrid, mrna12691.1-v1.0-hybrid, mrna12887.1-v1.0-hybrid, mrna12917.1-v1.0-hybrid, mrna13302.1-v1.0-hybrid, mrna13359.1-v1.0-hybrid, mrna14024.1-v1.0-hybrid, mrna14981.1-v1.0-hybrid, mrna15105.1-v1.0-hybrid, mrna15178.1-v1.0-hybrid, mrna15427.1-v1.0-hybrid, mrna15525.1-v1.0-hybrid, mrna15918.1-v1.0-hybrid, mrna15974.1-v1.0-hybrid, mrna16128.1-v1.0-hybrid, mrna16285.1-v1.0-hybrid, mrna16571.1-v1.0-hybrid, mrna16600.1-v1.0-hybrid, mrna16844.1-v1.0-hybrid, mrna17222.1-v1.0-hybrid, mrna17448.1-v1.0-hybrid, mrna18067.1-v1.0-hybrid, mrna18510.1-v1.0-hybrid, mrna18627.1-v1.0-hybrid, mrna18798.1-v1.0-hybrid, mrna18832.1-v1.0-hybrid, mrna19428.1-v1.0-hybrid, mrna19625.1-v1.0-hybrid, mrna20073.1-v1.0-hybrid, mrna20365.1-v1.0-hybrid, mrna20444.1-v1.0-hybrid, mrna20486.1-v1.0-hybrid, mrna20938.1-v1.0-hybrid, mrna21535.1-v1.0-hybrid, mrna21536.1-v1.0-hybrid, mrna22060.1-v1.0-hybrid, mrna22061.1-v1.0-hybrid, mrna22063.1-v1.0-hybrid, mrna22075.1-v1.0-hybrid, mrna22532.1-v1.0-hybrid, mrna22660.1-v1.0-hybrid, mrna22728.1-v1.0-hybrid, mrna22779.1-v1.0-hybrid, mrna23104.1-v1.0-hybrid, mrna23161.1-v1.0-hybrid, mrna23280.1-v1.0-hybrid, mrna24096.1-v1.0-hybrid, mrna24265.1-v1.0-hybrid, mrna24494.1-v1.0-hybrid, mrna24794.1-v1.0-hybrid, mrna24852.1-v1.0-hybrid, mrna24947.1-v1.0-hybrid, mrna25070.1-v1.0-hybrid, mrna25618.1-v1.0-hybrid, mrna25723.1-v1.0-hybrid, mrna25817.1-v1.0-hybrid, mrna25979.1-v1.0-hybrid, mrna26053.1-v1.0-hybrid, mrna26058.1-v1.0-hybrid, mrna26117.1-v1.0-hybrid, mrna26118.1-v1.0-hybrid, mrna26119.1-v1.0-hybrid, mrna26364.1-v1.0-hybrid, mrna26429.1-v1.0-hybrid, mrna27383.1-v1.0-hybrid, mrna27581.1-v1.0-hybrid, mrna27891.1-v1.0-hybrid, mrna28288.1-v1.0-hybrid, mrna28785.1-v1.0-hybrid, mrna29255.1-v1.0-hybrid, mrna29283.1-v1.0-hybrid, mrna29525.1-v1.0-hybrid, mrna29771.1-v1.0-hybrid, mrna29870.1-v1.0-hybrid, mrna30232.1-v1.0-hybrid, mrna30233.1-v1.0-hybrid, mrna30296.1-v1.0-hybrid, mrna30394.1-v1.0-hybrid, mrna30547.1-v1.0-hybrid, mrna30641.1-v1.0-hybrid, mrna31093.1-v1.0-hybrid, mrna31097.1-v1.0-hybrid, mrna31541.1-v1.0-hybrid, mrna31902.1-v1.0-hybrid, mrna32389.1-v1.0-hybrid, mrna32419.1-v1.0-hybrid